AGORA2 Streptococcus massiliensis DSM 18628: genome-scale metabolic model of Streptococcus massiliensis DSM 18628 (version 2.01)
AGORA2 reconstructs the metabolism of human-associated microbes: drafts from KBase/ModelSEED refined with the DEMETER pipeline (Heinken et al. 2023, PMID 36658342).

The model has 925 reactions, 845 metabolites and 546 genes. Metabolites by compartment: cytosol 738, extracellular space 107.

Subsystems (reactions, genes):
- Transport, extracellular: 119, 86
- Exchange/demand reaction: 118, 113
- Glycerophospholipid metabolism: 111, 13
- Fatty acid synthesis: 76, 4
- Cell wall biosynthesis: 58, 23
- Nucleotide interconversion: 48, 25
- Glycolysis/gluconeogenesis: 30, 40
- Pyrimidine synthesis: 23, 17
- Valine, leucine, and isoleucine metabolism: 20, 10
- Folate metabolism: 19, 11
- Methionine and cysteine metabolism: 18, 16
- Peptide metabolism: 18, 2
- Pentose phosphate pathway: 16, 14
- Pyruvate metabolism: 14, 29
- Aminosugar metabolism: 12, 14
- Starch and sucrose metabolism: 12, 6
- NAD metabolism: 12, 9
- Purine synthesis: 11, 10
- Arginine and proline metabolism: 10, 8
- CoA synthesis: 10, 7
- Phenylalanine metabolism: 10, 12
- Ubiquinone and other terpenoid-quinone biosynthesis: 9, 0
- Glycine, serine, alanine, and threonine metabolism: 9, 9
- Galactose metabolism: 8, 13
- Tryptophan metabolism: 8, 6
- Terpenoid backbone biosynthesis: 8, 0
- Purine catabolism: 7, 6
- Vitamin B12 metabolism: 6, 0
- Pyrimidine catabolism: 6, 5
- Citric acid cycle: 6, 2
- Squalene and cholesterol synthesis: 5, 5
- Vitamin B6 metabolism: 4, 3
- Pentose and glucuronate interconversions: 4, 3
- Lysine metabolism: 4, 3
- Nucleotide salvage pathway: 4, 4
- Alanine and aspartate metabolism: 4, 3
- Glutathione metabolism: 4, 4
- Reactions with no subsystem: 4, 6
- Drug metabolism: 4, 2
- Vitamin B2 metabolism: 4, 5
- Glutamate metabolism: 4, 4
- Benzoate degradation: 3, 4
- Urea cycle: 3, 2
- Tetrahydrobiopterin metabolism: 3, 2
- Cholesterol metabolism: 3, 2
- Fructose and mannose metabolism: 3, 4
- Inositol phosphate metabolism: 3, 1
- Propanoate metabolism: 3, 6
- Tyrosine metabolism: 3, 3
- Butanoate metabolism: 2, 5
- Fatty acid oxidation: 2, 3
- Nucleotide sugar metabolism: 2, 2
- Lipopolysaccharide biosynthesis: 2, 2
- ROS detoxification: 2, 2
- Thiamine metabolism: 2, 2
- Beta-alanine metabolism: 1, 0
- Biotin metabolism: 1, 3
- Heme synthesis: 1, 1
- tRNA Charging: 1, 1
- Miscellaneous: 1, 1
- Histidine metabolism: 1, 1
- Glyoxylate and dicarboxylate metabolism: 1, 1
- Oxidative phosphorylation: 1, 1
- Lipoate metabolism: 1, 1
- Others: 1, 3
- Sulfur metabolism: 1, 2
- Unassigned: 1, 1